EMBL GEMs Bordetella bronchiseptica 253: Purine and Pyrimidine Biosynthesis
Organism: Bordetella bronchiseptica 253
25 reactions and 25 genes.
The model file names no subsystems; reactions are grouped by the subsystem or pathway that their identifiers have in BiGG, VMH, KEGG or MetaCyc, so a group may be only a fragment of its pathway.

1. Adenylosuccinate synthase (ADSS), EC 6.3.4.4
   L-Aspartate + GTP + IMP → N6-(1,2-Dicarboxyethyl)-AMP + GDP + 2 H+ + Phosphate  (cytosol)
   Genes: YP_006967047.1

2. Adenylsuccinate lyase (ADSL1r), EC 4.3.2.2
   N6-(1,2-Dicarboxyethyl)-AMP ⇌ AMP + Fumarate  (cytosol)
   Genes: YP_006967630.1

3. Adenylosuccinate lyase (ADSL2r), EC 4.3.2.2
   (S)-2-[5-Amino-1-(5-phospho-D-ribosyl)imidazole-4-carboxamido]succinate ⇌ 5-Amino-1-(5-Phospho-D-ribosyl)imidazole-4-carboxamide + Fumarate  (cytosol)
   Genes: YP_006967630.1

4. Phosphoribosylaminoimidazolecarboxamide formyltransferase (AICART), EC 2.1.2.3
   10-Formyltetrahydrofolate + 5-Amino-1-(5-Phospho-D-ribosyl)imidazole-4-carboxamide ⇌ 5-Formamido-1-(5-phospho-D-ribosyl)imidazole-4-carboxamide + 5,6,7,8-Tetrahydrofolate  (cytosol)
   Genes: YP_006970436.1

5. IMP cyclohydrolase (IMPC), EC 3.5.4.10
   H2O + IMP ⇌ 5-Formamido-1-(5-phospho-D-ribosyl)imidazole-4-carboxamide  (cytosol)
   Genes: YP_006970436.1

6. Phosphoribosylglycinamide formyltransferase (GARFT), EC 2.1.2.2
   10-Formyltetrahydrofolate + N1-(5-Phospho-D-ribosyl)glycinamide ⇌ N2-Formyl-N1-(5-phospho-D-ribosyl)glycinamide + H+ + 5,6,7,8-Tetrahydrofolate  (cytosol)
   Genes: YP_006967415.1

7. Phosphoribosylformylglycinamidine synthase (PRFGS), EC 6.3.5.3
   ATP + N2-Formyl-N1-(5-phospho-D-ribosyl)glycinamide + L-Glutamine + H2O → ADP + 2-(Formamido)-N1-(5-phospho-D-ribosyl)acetamidine + L-Glutamate + H+ + Phosphate  (cytosol)
   Genes: YP_006966229.1 or YP_006968091.1

8. Phosphoribosylaminoimidazole synthase (PRAIS), EC 6.3.3.1
   ATP + 2-(Formamido)-N1-(5-phospho-D-ribosyl)acetamidine → ADP + 5-amino-1-(5-phospho-D-ribosyl)imidazole + 2 H+ + Phosphate  (cytosol)
   Genes: YP_006970377.1

9. Phosphoribosylaminoimidazole carboxylase (AIRC2), EC 6.3.4.18
   5-amino-1-(5-phospho-D-ribosyl)imidazole + ATP + Bicarbonate → 5-phosphoribosyl-5-carboxyaminoimidazole + ADP + H+ + Phosphate  (cytosol)
   Genes: YP_006968106.1

10. Phosphoribosylaminoimidazole carboxylase (mutase rxn) (AIRC3), EC 5.4.99.18
   5-amino-1-(5-phospho-D-ribosyl)imidazole-4-carboxylate ⇌ 5-phosphoribosyl-5-carboxyaminoimidazole  (cytosol)
   Genes: YP_006968107.1

11. Aspartate carbamoyltransferase (ASPCT), EC 2.1.3.2
   L-Aspartate + Carbamoyl phosphate → N-Carbamoyl-L-aspartate + H+ + Phosphate  (cytosol)
   Genes: YP_006967529.1 or YP_006970055.1

12. Dihydroorotase (DHORTS), EC 3.5.2.3
   (S)-Dihydroorotate + H2O ⇌ N-Carbamoyl-L-aspartate + H+  (cytosol)
   Genes: YP_006969142.1 or YP_006970056.1 or YP_006970242.1

13. CTP synthase (glutamine) (CTPS2), EC 6.3.4.2
   ATP + L-Glutamine + H2O + UTP → ADP + CTP + L-Glutamate + 2 H+ + Phosphate  (cytosol)
   Genes: YP_006970739.1

14. Dihydoorotic acid dehydrogenase (quinone8) (DHORD2)
   (S)-Dihydroorotate + Ubiquinone-8 → Orotate + Ubiquinol-8  (cytosol)
   Genes: YP_006970462.1

15. Orotate phosphoribosyltransferase (ORPT), EC 2.4.2.10
   Orotidine 5'-phosphate + Diphosphate ⇌ Orotate + 5-Phospho-alpha-D-ribose 1-diphosphate  (cytosol)
   Genes: YP_006969925.1

16. Glutamine phosphoribosyldiphosphate amidotransferase (GLUPRT), EC 2.4.2.14
   L-Glutamine + H2O + 5-Phospho-alpha-D-ribose 1-diphosphate → L-Glutamate + Diphosphate + 5-Phospho-beta-D-ribosylamine  (cytosol)
   Genes: YP_006966501.1

17. Phosphoribosylglycinamide synthase (PRAGSr), EC 6.3.4.13
   ATP + Glycine + 5-Phospho-beta-D-ribosylamine ⇌ ADP + N1-(5-Phospho-D-ribosyl)glycinamide + H+ + Phosphate  (cytosol)
   Genes: YP_006967713.1

18. GAR transformylase-T (GART), EC 2.1.2.-
   ATP + Formate + N1-(5-Phospho-D-ribosyl)glycinamide → ADP + N2-Formyl-N1-(5-phospho-D-ribosyl)glycinamide + H+ + Phosphate  (cytosol)
   Genes: YP_006969958.1

19. Dihydroorotic acid (menaquinone-8) (DHORD5)
   (S)-Dihydroorotate + Menaquinone 8 → Menaquinol 8 + Orotate  (cytosol)
   Genes: YP_006970462.1

20. Dihydoorotic acid dehydrogenase  irreversible (DHORDi), EC 1.3.99.11
   (S)-Dihydroorotate + O2 → Hydrogen peroxide + Orotate  (cytosol)
   Genes: YP_006970462.1

21. IMP dehydrogenase (IMPD), EC 1.1.1.205
   H2O + IMP + NAD+ → H+ + NADH + Xanthosine 5'-phosphate  (cytosol)
   Genes: YP_006966242.1

22. GMP synthase (GMPS), EC 6.3.5.2
   ATP + Ammonium + Xanthosine 5'-phosphate → AMP + GMP + 2 H+ + Diphosphate  (cytosol)
   Genes: YP_006966524.1

23. GMP synthase (GMPS2), EC 6.3.5.2
   ATP + L-Glutamine + H2O + Xanthosine 5'-phosphate → AMP + L-Glutamate + GMP + 2 H+ + Diphosphate  (cytosol)
   Genes: YP_006966243.1 or YP_006966524.1

24. Orotidine-5'-phosphate decarboxylase (OMPDC), EC 4.1.1.23
   H+ + Orotidine 5'-phosphate → CO2 + UMP  (cytosol)
   Genes: YP_006968542.1

25. Phosphoribosylaminoimidazolesuccinocarboxamide synthase (PRASCSi), EC 6.3.2.6
   5-amino-1-(5-phospho-D-ribosyl)imidazole-4-carboxylate + L-Aspartate + ATP → (S)-2-[5-Amino-1-(5-phospho-D-ribosyl)imidazole-4-carboxamido]succinate + ADP + H+ + Phosphate  (cytosol)
   Genes: YP_006968112.1